Organism: Galdieria sulphuraria
Source: MapMan bin assignment (Mercator4 X4, Ensembl Plants 39)

Genes assigned to this bin (2):
- Gasu_36560 (mitochondrial presequence translocase subunit Tim50)
- Gasu_09420 (mitochondrial presequence translocase subunit Tim50)

MapMan bin: Protein modification > dephosphorylation > aspartate-based protein phosphatase superfamily > FCP phosphatase families > subcluster G phosphatase
Identifier: 18.10.3.1.3
Parent bin: Protein modification > dephosphorylation > aspartate-based protein phosphatase superfamily > FCP phosphatase families
